MapMan bin: Protein modification > phosphorylation > TKL protein kinase superfamily > protein kinase (PERK-related)
Species: Miscanthus sinensis
Database: MapMan bin assignment (PLAZA 5.0)
Identifier: 18.4.1.32
Parent bin: Protein modification > phosphorylation > TKL protein kinase superfamily

Genes assigned to this bin (3):
- MisinT231400
- Misin16G253800
- Misin17G264400
